CTP biosynthesis via de novo pathway in Thelohanellus kitauei

Class: Pyrimidine metabolism. Proteins placed by automatic annotation (unreviewed entries).

Sub-pathway: CTP from UDP
Step 2 of 2: CTP synthase (glutamine hydrolyzing) (EC 6.3.4.2). Genes: RF11_01763 (A0A0C2N1F4)
  UTP + L-glutamine + ATP + H2O = CTP + L-glutamate + ADP + phosphate + 2 H(+) [RHEA:26426]
